Organism: Vanilla planifolia
Source: MapMan bin assignment (PLAZA 5.0)

Genes assigned to this bin (1):
- HPP92_000047

MapMan bin: Cellular respiration > oxidative phosphorylation > NADH dehydrogenase complex > non-core modules > carbonic anhydrase component (gamma-CA)
Identifier: 2.4.1.4.10
Parent bin: Cellular respiration > oxidative phosphorylation > NADH dehydrogenase complex > non-core modules
